# Phytohormone action > signalling peptides > NCRP (non-cysteine-rich-peptide) category > phytosulfokine activity

Organism: Sequoiadendron giganteum
Source: MapMan bin assignment (PLAZA 5.0)

Phytohormone action > signalling peptides > NCRP (non-cysteine-rich-peptide) category > phytosulfokine activity > pythosulfokine precursor polypeptide (PSK) (1):
SEGI_09910

Phytohormone action > signalling peptides > NCRP (non-cysteine-rich-peptide) category > phytosulfokine activity > pythosulfokine peptide receptor (PSKR) (1):
SEGI_23667

Identifier: 11.10.1.2
Parent bin: Phytohormone action > signalling peptides > NCRP (non-cysteine-rich-peptide) category
Child terms with annotated genes: Phytohormone action > signalling peptides > NCRP (non-cysteine-rich-peptide) category > phytosulfokine activity > pythosulfokine precursor polypeptide (PSK) (1); Phytohormone action > signalling peptides > NCRP (non-cysteine-rich-peptide) category > phytosulfokine activity > pythosulfokine peptide receptor (PSKR) (1)
